Clusters of the STRING functional association network
Organism: Citrus x clementina

Mixed, incl. Rust resistance kinase Lr10, and Calcium-dependent protein kinase activity: V4SIA3_9ROSI, V4SLG2_9ROSI, V4U6M9_9ROSI, V4UN19_9ROSI, V4WG26_9ROSI
Mixed, incl. Tyrosine-protein kinase, catalytic domain, and Protein serine/threonine/tyrosine kinase activity: V4S8L5_9ROSI, V4T3U7_9ROSI, V4TPG5_9ROSI, V4U2H9_9ROSI, V4U6P1_9ROSI
Mixed, incl. Wall-associated kinase, and Legume lectin, alpha chain, conserved site: V4SDH8_9ROSI, V4TDA6_9ROSI, V4TE77_9ROSI, V4UGU3_9ROSI, V4UZH1_9ROSI
Mixed, incl. Enzyme-linked receptor protein signaling pathway, and Receptor-like protein kinase FERONIA-like: V4SCK5_9ROSI, V4T6T4_9ROSI, V4TM87_9ROSI, V4TZP8_9ROSI, V4UD70_9ROSI, V4UFQ9_9ROSI, V4UH21_9ROSI, V4ULH8_9ROSI, V4UMS2_9ROSI, V4US50_9ROSI, V4UVK1_9ROSI, V4W841_9ROSI, V4WFC0_9ROSI
Mixed, incl. Enzyme-linked receptor protein signaling pathway, and PAN-like domain: V4SCK5_9ROSI, V4T6T4_9ROSI, V4UH21_9ROSI, V4ULH8_9ROSI, V4US50_9ROSI
Mixed, incl. Receptor-like protein kinase ANXUR1-like, and Enzyme-linked receptor protein signaling pathway: V4TZP8_9ROSI, V4UD70_9ROSI, V4UFQ9_9ROSI, V4UMS2_9ROSI, V4W841_9ROSI
Mixed, incl. Receptor-like protein kinase FERONIA-like, and Malectin domain: V4S5F3_9ROSI, V4T2J5_9ROSI, V4TND4_9ROSI, V4TRK3_9ROSI, V4U507_9ROSI
Mixed, incl. Response to chitin, and Serine/threonine-protein kinase-like protein CCR3/CCR4: V4RFF7_9ROSI, V4S9I6_9ROSI, V4SJG5_9ROSI, V4SMM0_9ROSI, V4T5T0_9ROSI, V4T7Q2_9ROSI, V4TR62_9ROSI, V4U0A6_9ROSI, V4UBR4_9ROSI, V4UM23_9ROSI, V4V991_9ROSI
Response to chitin, and LysM domain receptor kinase CERK1/LYK3-like: V4SJG5_9ROSI, V4T5T0_9ROSI, V4TR62_9ROSI, V4UBR4_9ROSI, V4V991_9ROSI
Mixed, incl. Serine/threonine-protein kinase-like protein CCR3/CCR4, and PAS fold: V4RFF7_9ROSI, V4S9I6_9ROSI, V4SMM0_9ROSI, V4U0A6_9ROSI, V4UM23_9ROSI
Mixed, incl. Wall-associated kinase, and Tyrosine kinase, catalytic domain: V4SUH5_9ROSI, V4SVR2_9ROSI, V4U543_9ROSI, V4U926_9ROSI, V4UAG2_9ROSI, V4US13_9ROSI
Receptor-like kinase WAK-like, and Calcium-dependent protein kinase activity: V4SBG1_9ROSI, V4T2D8_9ROSI, V4TNW6_9ROSI, V4TWS0_9ROSI, V4UGR9_9ROSI, V4UMT2_9ROSI, V4UMT7_9ROSI
Mixed, incl. Tyrosine kinase, catalytic domain, and Regulation of secondary metabolite biosynthetic process: V4SQ65_9ROSI, V4T3X3_9ROSI, V4T448_9ROSI, V4TFM2_9ROSI, V4THB9_9ROSI
Mixed, incl. AGC-kinase, C-terminal, and Enzyme-linked receptor protein signaling pathway: V4RL65_9ROSI, V4SHE8_9ROSI, V4SM73_9ROSI, V4U091_9ROSI, V4W080_9ROSI
Positive regulation of transcription elongation from RNA polymerase II promoter, and Epidermal growth factor-like domain.: V4S2F0_9ROSI, V4SQV4_9ROSI, V4TEV7_9ROSI, V4UIL5_9ROSI, V4UNN4_9ROSI
Tyrosine-protein kinase, catalytic domain, and Serine/Threonine protein kinases, catalytic domain: V4TG29_9ROSI, V4TRH4_9ROSI, V4TUW7_9ROSI, V4TZX6_9ROSI, V4U1L1_9ROSI, V4W044_9ROSI
Mixed, incl. Receptor-like kinase WAK-like, and Response to cycloheximide: V4RGD4_9ROSI, V4S150_9ROSI, V4S2N5_9ROSI, V4S6T7_9ROSI, V4S8T9_9ROSI, V4SA54_9ROSI, V4SA64_9ROSI, V4SL21_9ROSI, V4SM95_9ROSI, V4SPK4_9ROSI, V4SW05_9ROSI, V4T072_9ROSI, V4T6X9_9ROSI, V4T901_9ROSI, V4TAF9_9ROSI, V4TP81_9ROSI, V4TQZ2_9ROSI, V4TXG7_9ROSI, V4U1A6_9ROSI, V4U1K2_9ROSI, V4UGX3_9ROSI, V4UQ24_9ROSI, V4W969_9ROSI
Mixed, incl. Receptor-like kinase WAK-like, and Response to cycloheximide: V4RGD4_9ROSI, V4S150_9ROSI, V4S2N5_9ROSI, V4S6T7_9ROSI, V4S8T9_9ROSI, V4SA54_9ROSI, V4SA64_9ROSI, V4SM95_9ROSI, V4SPK4_9ROSI, V4SW05_9ROSI, V4T072_9ROSI, V4T6X9_9ROSI, V4T901_9ROSI, V4TAF9_9ROSI, V4TP81_9ROSI, V4TXG7_9ROSI, V4U1A6_9ROSI, V4UQ24_9ROSI
Mixed, incl. Response to cycloheximide, and Receptor-like kinase WAK-like: V4S150_9ROSI, V4S2N5_9ROSI, V4SA54_9ROSI, V4SA64_9ROSI, V4SPK4_9ROSI, V4SW05_9ROSI, V4T072_9ROSI, V4T6X9_9ROSI, V4T901_9ROSI, V4TAF9_9ROSI, V4TXG7_9ROSI, V4U1A6_9ROSI, V4UQ24_9ROSI
Mixed, incl. Regulation of floral organ abscission, and Receptor-like kinase WAK-like: V4S2N5_9ROSI, V4SA54_9ROSI, V4SW05_9ROSI, V4T072_9ROSI, V4T6X9_9ROSI, V4TAF9_9ROSI, V4TXG7_9ROSI
Mixed, incl. Serine/threonine-protein kinase-like protein CCR3/CCR4, and LEAF RUST 10 DISEASE-RESISTANCE LOCUS RECEPTOR-LIKE PROTEIN KINASE-like 1.1/1.2/1.3/1.4/1.5: V4S8N2_9ROSI, V4SBY2_9ROSI, V4T5D0_9ROSI, V4T6X7_9ROSI, V4TER1_9ROSI, V4VNA5_9ROSI, V4VQU5_9ROSI
Mixed, incl. Alternative oxidase activity, and LEAF RUST 10 DISEASE-RESISTANCE LOCUS RECEPTOR-LIKE PROTEIN KINASE-like 1.1/1.2/1.3/1.4/1.5: V4S5T0_9ROSI, V4SN50_9ROSI, V4STF2_9ROSI, V4U136_9ROSI, V4UDW8_9ROSI, V4WFD4_9ROSI
Mixed, incl. Cortical microtubule, and Enzyme-linked receptor protein signaling pathway: V4SAQ1_9ROSI, V4SNY2_9ROSI, V4T4Q1_9ROSI, V4UDI7_9ROSI, V4WIW1_9ROSI
Mixed, incl. SPARK domain, and L-ascorbic acid metabolic process: V4RYG6_9ROSI, V4SSP6_9ROSI, V4T4W4_9ROSI, V4TJV8_9ROSI, V4USX9_9ROSI
Mixed, incl. Energy dependent regulation of mTOR by LKB1-AMPK, and NAF domain: V4RGU1_9ROSI, V4RPP3_9ROSI, V4RSX6_9ROSI, V4S1D1_9ROSI, V4S5R0_9ROSI, V4SB90_9ROSI, V4SCM6_9ROSI, V4SFE3_9ROSI, V4SJJ4_9ROSI, V4SPM8_9ROSI, V4SQ83_9ROSI, V4SS94_9ROSI, V4STN1_9ROSI, V4STS8_9ROSI, V4SZD7_9ROSI, V4SZW4_9ROSI, V4SZX5_9ROSI, V4T107_9ROSI, V4T1P0_9ROSI, V4T4J1_9ROSI, V4T505_9ROSI, V4T6S3_9ROSI, V4T7M7_9ROSI, V4TAH2_9ROSI, V4TC11_9ROSI, V4TJS2_9ROSI, V4TKQ1_9ROSI, V4TMP8_9ROSI, V4TNT8_9ROSI, V4TPN3_9ROSI, V4TXH4_9ROSI, V4TZA8_9ROSI, V4U0T4_9ROSI, V4U1B5_9ROSI, V4U9L2_9ROSI, V4U9W1_9ROSI, V4UAD9_9ROSI, V4UB46_9ROSI, V4UET6_9ROSI, V4UG73_9ROSI, V4UGG9_9ROSI, V4UIP6_9ROSI, V4UIX3_9ROSI, V4UKC0_9ROSI, V4UVX6_9ROSI, V4V0H8_9ROSI, V4V3V8_9ROSI, V4VBV4_9ROSI, V4VBX6_9ROSI, V4W1D3_9ROSI, V4W615_9ROSI, V4WAZ8_9ROSI
Mixed, incl. Energy dependent regulation of mTOR by LKB1-AMPK, and NAF domain: V4RGU1_9ROSI, V4RPP3_9ROSI, V4RSX6_9ROSI, V4S1D1_9ROSI, V4S5R0_9ROSI, V4SB90_9ROSI, V4SCM6_9ROSI, V4SFE3_9ROSI, V4SPM8_9ROSI, V4SQ83_9ROSI, V4SS94_9ROSI, V4STN1_9ROSI, V4SZD7_9ROSI, V4SZW4_9ROSI, V4T107_9ROSI, V4T1P0_9ROSI, V4T4J1_9ROSI, V4T505_9ROSI, V4T7M7_9ROSI, V4TAH2_9ROSI, V4TJS2_9ROSI, V4TKQ1_9ROSI, V4TMP8_9ROSI, V4TNT8_9ROSI, V4TPN3_9ROSI, V4TXH4_9ROSI, V4U0T4_9ROSI, V4U1B5_9ROSI, V4U9L2_9ROSI, V4UAD9_9ROSI, V4UET6_9ROSI, V4UG73_9ROSI, V4UGG9_9ROSI, V4UIP6_9ROSI, V4UIX3_9ROSI, V4UKC0_9ROSI, V4UVX6_9ROSI, V4V0H8_9ROSI, V4V3V8_9ROSI, V4VBV4_9ROSI, V4VBX6_9ROSI, V4W1D3_9ROSI, V4W615_9ROSI, V4WAZ8_9ROSI
Energy dependent regulation of mTOR by LKB1-AMPK, and NAF domain: V4S5R0_9ROSI, V4SB90_9ROSI, V4SPM8_9ROSI, V4SS94_9ROSI, V4STN1_9ROSI, V4SZD7_9ROSI, V4T1P0_9ROSI, V4T4J1_9ROSI, V4T505_9ROSI, V4TJS2_9ROSI, V4TKQ1_9ROSI, V4TNT8_9ROSI, V4TPN3_9ROSI, V4U0T4_9ROSI, V4U1B5_9ROSI, V4UAD9_9ROSI, V4UET6_9ROSI, V4UG73_9ROSI, V4UGG9_9ROSI, V4UIP6_9ROSI, V4UIX3_9ROSI, V4UKC0_9ROSI, V4UVX6_9ROSI, V4V0H8_9ROSI, V4V3V8_9ROSI, V4VBV4_9ROSI, V4W1D3_9ROSI, V4WAZ8_9ROSI
Energy dependent regulation of mTOR by LKB1-AMPK, and NAF domain: V4S5R0_9ROSI, V4SB90_9ROSI, V4SPM8_9ROSI, V4SS94_9ROSI, V4STN1_9ROSI, V4SZD7_9ROSI, V4T1P0_9ROSI, V4T4J1_9ROSI, V4TKQ1_9ROSI, V4TNT8_9ROSI, V4U0T4_9ROSI, V4U1B5_9ROSI, V4UAD9_9ROSI, V4UET6_9ROSI, V4UG73_9ROSI, V4UGG9_9ROSI, V4UIP6_9ROSI, V4UIX3_9ROSI, V4UVX6_9ROSI, V4V0H8_9ROSI, V4V3V8_9ROSI, V4VBV4_9ROSI, V4WAZ8_9ROSI
Mixed, incl. ASC domain superfamily, and Cellular response to glucose starvation: V4SB90_9ROSI, V4SPM8_9ROSI, V4STN1_9ROSI, V4SZD7_9ROSI, V4T4J1_9ROSI, V4TKQ1_9ROSI, V4TNT8_9ROSI, V4U0T4_9ROSI, V4U1B5_9ROSI, V4UG73_9ROSI, V4V3V8_9ROSI, V4WAZ8_9ROSI
Maltose binding, and ASC domain superfamily: V4SB90_9ROSI, V4SZD7_9ROSI, V4T4J1_9ROSI, V4U0T4_9ROSI, V4UG73_9ROSI, V4V3V8_9ROSI
ASC domain superfamily, and NAF domain: V4SPM8_9ROSI, V4STN1_9ROSI, V4TKQ1_9ROSI, V4TNT8_9ROSI, V4U1B5_9ROSI, V4WAZ8_9ROSI
AMP binding, and NAF domain: V4S5R0_9ROSI, V4SS94_9ROSI, V4T1P0_9ROSI, V4UAD9_9ROSI, V4UET6_9ROSI, V4UGG9_9ROSI, V4UIP6_9ROSI, V4UIX3_9ROSI, V4UVX6_9ROSI, V4V0H8_9ROSI, V4VBV4_9ROSI
Mixed, incl. Opioid Signalling, and CBS domain-containing protein CBSX3, CBS domain: V4SS94_9ROSI, V4T1P0_9ROSI, V4UET6_9ROSI, V4UIP6_9ROSI, V4UIX3_9ROSI, V4VBV4_9ROSI
Mixed, incl. TOR complex, and Protein time for coffee: V4RGU1_9ROSI, V4RPP3_9ROSI, V4RSX6_9ROSI, V4S1D1_9ROSI, V4SCM6_9ROSI, V4SFE3_9ROSI, V4SQ83_9ROSI, V4SZW4_9ROSI, V4T107_9ROSI, V4T7M7_9ROSI, V4TAH2_9ROSI, V4TMP8_9ROSI, V4TXH4_9ROSI, V4U9L2_9ROSI, V4VBX6_9ROSI, V4W615_9ROSI
Mixed, incl. TOR complex, and Protein time for coffee: V4RGU1_9ROSI, V4S1D1_9ROSI, V4SCM6_9ROSI, V4SFE3_9ROSI, V4SQ83_9ROSI, V4SZW4_9ROSI, V4T107_9ROSI, V4T7M7_9ROSI, V4TAH2_9ROSI, V4U9L2_9ROSI
TOR complex, and FKBP-type peptidyl-prolyl cis-trans isomerase: V4S1D1_9ROSI, V4SCM6_9ROSI, V4SQ83_9ROSI, V4SZW4_9ROSI, V4U9L2_9ROSI
tRNA aminoacylation: V4RG12_9ROSI, V4RJ07_9ROSI, V4RZX1_9ROSI, GATB, V4S0P0_9ROSI, V4S5C7_9ROSI, V4S6F5_9ROSI, V4S7F8_9ROSI, V4S8R5_9ROSI, V4S8U2_9ROSI, V4S8X1_9ROSI, V4SB37_9ROSI, V4SEI1_9ROSI, V4SEN9_9ROSI, V4SHJ3_9ROSI, V4SUZ7_9ROSI, V4SVG7_9ROSI, V4SWF7_9ROSI, V4SXS1_9ROSI, V4T1S2_9ROSI, V4T240_9ROSI, V4T539_9ROSI, V4T5J3_9ROSI, V4T959_9ROSI, V4TEB8_9ROSI, V4TEH4_9ROSI, V4TEN7_9ROSI, V4TFR2_9ROSI, V4THJ5_9ROSI, V4TLF8_9ROSI, V4TNC4_9ROSI, V4TP86_9ROSI, V4TPA4_9ROSI, V4TWH0_9ROSI, V4TYK7_9ROSI, V4U153_9ROSI, V4U2F7_9ROSI, V4U4S9_9ROSI, V4U4U1_9ROSI, V4U6Q8_9ROSI, V4U7L4_9ROSI, V4U917_9ROSI, V4UAH7_9ROSI, GATA, V4UCS5_9ROSI, V4UCV6_9ROSI, V4UHD9_9ROSI, V4UIB4_9ROSI, V4UJY5_9ROSI, V4UQ20_9ROSI, V4UQ58_9ROSI, V4UVV8_9ROSI, V4VAK1_9ROSI, V4VAS8_9ROSI, V4VEB3_9ROSI, V4W7L5_9ROSI, V4WC19_9ROSI, V4WJ82_9ROSI
Mixed, incl. Calcineurin B-like, and IPT domain: V4STS8_9ROSI, V4SZX5_9ROSI, V4T6S3_9ROSI, V4TZA8_9ROSI, V4U9W1_9ROSI, V4UB46_9ROSI
tRNA aminoacylation for protein translation: V4RG12_9ROSI, V4RJ07_9ROSI, V4RZX1_9ROSI, V4S0P0_9ROSI, V4S5C7_9ROSI, V4S7F8_9ROSI, V4S8R5_9ROSI, V4SB37_9ROSI, V4SEI1_9ROSI, V4SEN9_9ROSI, V4SHJ3_9ROSI, V4SUZ7_9ROSI, V4SVG7_9ROSI, V4SXS1_9ROSI, V4T240_9ROSI, V4T539_9ROSI, V4T5J3_9ROSI, V4T959_9ROSI, V4TEB8_9ROSI, V4TEH4_9ROSI, V4TEN7_9ROSI, V4THJ5_9ROSI, V4TLF8_9ROSI, V4TNC4_9ROSI, V4TP86_9ROSI, V4TWH0_9ROSI, V4TYK7_9ROSI, V4U153_9ROSI, V4U2F7_9ROSI, V4U4S9_9ROSI, V4U4U1_9ROSI, V4U6Q8_9ROSI, V4U7L4_9ROSI, V4UAH7_9ROSI, V4UCV6_9ROSI, V4UHD9_9ROSI, V4UIB4_9ROSI, V4UJY5_9ROSI, V4UQ20_9ROSI, V4UVV8_9ROSI, V4VAK1_9ROSI, V4VAS8_9ROSI, V4W7L5_9ROSI, V4WC19_9ROSI, V4WJ82_9ROSI
Calcineurin B-like, and Sodium ion import across plasma membrane: V4RF29_9ROSI, V4SXC1_9ROSI, V4T3K5_9ROSI, V4TGT2_9ROSI, V4TRI1_9ROSI, V4TU19_9ROSI, V4TUH1_9ROSI, V4U5V3_9ROSI, V4U736_9ROSI, V4UG79_9ROSI, V4UK70_9ROSI, V4VVW8_9ROSI, V4WCA1_9ROSI, V4WGF7_9ROSI, V4WJF1_9ROSI
